RNA biosynthesis > DNA-dependent RNA polymerase complexes > RNA polymerase II complex > subunit NRPB5
Marchantia polymorpha, MapMan bin assignment (MapMan store resource 538)

Identifier: 15.1.2.5
Parent bin: RNA biosynthesis > DNA-dependent RNA polymerase complexes > RNA polymerase II complex

Genes assigned to this bin (1):
- mapoly0051s0089
